Pyruvate fermentation to lactate in Tongeia fischeri

Class: Fermentation. Proteins placed by automatic annotation (unreviewed entries).

Other members. Genes: ldh (I1WYT7)
